MapMan bin: Protein biosynthesis > ribosome biogenesis > rRNA biosynthesis > ITS2 rRNA removal > pre-rRNA cleavage factor (LAS1)
Species: Oryza alta
Database: MapMan bin assignment (PLAZA 5.0)
Identifier: 17.1.1.9.1
Parent bin: Protein biosynthesis > ribosome biogenesis > rRNA biosynthesis > ITS2 rRNA removal

Genes assigned to this bin (4):
- GWHGAZTO005567
- GWHGAZTO014352
- GWHGAZTO057906
- GWHGAZTO065881
